# beta-Alanine metabolism - Campylobacter helveticus
KEGG pathway chv00410
Organism: Campylobacter helveticus (Prokaryotes > Bacteria > Campylobacterota > Campylobacter)
Genes are placed on KEGG's reference pathway by orthology. The organism may not use every step.
Class: Metabolism > Metabolism of other amino acids

Reactions
beta-Alanine => Pantothenate. ATP + (R)-Pantoate + beta-Alanine <=> AMP + Diphosphate + Pantothenate (R02473, EC 6.3.2.1). Catalysed by pantoate--beta-alanine ligase: panC (CHELV3228_0807).
L-Aspartate => beta-Alanine. L-Aspartate <=> beta-Alanine + CO2 (R00489, EC 4.1.1.11). Catalysed by aspartate 1-decarboxylase: panD (CHELV3228_1323).
